Folate transport and metabolism - Pezoporus occidentalis (night parrot)
KEGG pathway pocc04981
Organism: Pezoporus occidentalis (night parrot) (Eukaryotes > Animals > Birds > Psittaciformes)
Derived from the reference map by orthology, which does not show that the pathway is active here.
Only part of this genome's gene assignments is listed here.
Class: Organismal Systems > Digestive system

[Genes]
* DHFR (134161229): dihydrofolate reductase [K00287; EC 1.5.1.3]
* 134160430: betaine-homocysteine S-methyltransferase [K00544; EC 2.1.1.5]
* MTHFS (134169590): 5-formyltetrahydrofolate cyclo-ligase [K01934; EC 6.3.3.2]
* 134172207: ATP-binding cassette, subfamily C (CFTR/MRP), member 1 [K05665; EC 7.6.2.3]
* ABCC3 (134166160): ATP-binding cassette, subfamily C (CFTR/MRP), member 3 [K05667]
* ABCC5 (134167357): ATP-binding cassette, subfamily C (CFTR/MRP), member 5 [K05668]
* ABCC4 (134166704): ATP-binding cassette, subfamily C (CFTR/MRP), member 4 [K05673]
* SLCO2B1 (134169500): solute carrier organic anion transporter family, member 2B [K14352]
* 134174374: glutamate carboxypeptidase II (folate hydrolase 1) [K14592; EC 3.4.17.21]
* SLC19A1 (134155019): solute carrier family 19 (folate transporter), member 1 [K14609]
* SLC46A1 (134169425): MFS transporter, PCFT/HCP family, solute carrier family 46 (folate transporter), member 1 [K14613]
* MTHFR (134156786): methylenetetrahydrofolate reductase (NADPH) [K25004; EC 1.5.1.53]
